Organism: Mus musculus (translated from human by orthology)
Evidence: text mining, prediction, high-throughput screens or automatic expansion of pathway diagrams; not curated as such by hand

Text-mined or predicted regulation:
1. Egr1 (Early growth response protein 1) regulates transcription of [this gene product] [PAZAR, DoRothEA confidence D; PMID 20690147]
2. Transcription factors without a cited paper, each regulates transcription of [this gene product]: Cebpa [HOCOMOCO, PAZAR, DoRothEA confidence C]; Ctcf, E2f1, Esr1, Fos, Foxa1, Sox2, Stat1, Znf263 [PAZAR, DoRothEA confidence D]; Prdm14 [ReMap, DoRothEA confidence D]

Target: Dmbx1
Identifier: Q91ZK4
Protein name: Diencephalon/mesencephalon homeobox protein 1